Organism: Brachypodium distachyon
Source: MapMan bin assignment (PLAZA 5.0)

Genes assigned to this bin (1):
- LOC100846378 (mediator of RNA polymerase II transcription subunit 12)

MapMan bin: RNA biosynthesis > RNA polymerase II-dependent transcription > transcription co-activation > MEDIATOR complex > regulatory kinase module > component MED12
Identifier: 15.3.4.4.4.1
Parent bin: RNA biosynthesis > RNA polymerase II-dependent transcription > transcription co-activation > MEDIATOR complex > regulatory kinase module
